# Protein homeostasis > proteolysis > aspartic-type peptidase activities > A1-class protease (Pepsin)

Organism: Phyllostachys edulis
Source: MapMan bin assignment (PLAZA 5.0)

Genes assigned to this bin (176):
PH02Gene09183, PH02Gene16249, PH02Gene08438, PH02Gene25611, PH02Gene21663, PH02Gene48179, PH02Gene47606, PH02Gene25261, PH02Gene09735, PH02Gene25657, PH02Gene25083, PH02Gene44815, PH02Gene09048, PH02Gene03545, PH02Gene22193, PH02Gene32171, PH02Gene38849, PH02Gene18135, PH02Gene02593, PH02Gene04171, PH02Gene46770, PH02Gene35561, PH02Gene29905, PH02Gene48476, PH02Gene18138,
PH02Gene42689, PH02Gene05468, PH02Gene00692, PH02Gene30144, PH02Gene28649, PH02Gene12120, PH02Gene37289, PH02Gene21138, PH02Gene25357, PH02Gene28161, PH02Gene49310, PH02Gene30145, PH02Gene27601, PH02Gene41843, PH02Gene26984, PH02Gene48297, PH02Gene47604, PH02Gene37452, PH02Gene28414, PH02Gene10681, PH02Gene30142, PH02Gene00191, PH02Gene23205, PH02Gene51460, PH02Gene04108,
PH02Gene20744, PH02Gene39660, PH02Gene43082, PH02Gene32360, PH02Gene04314, PH02Gene40930, PH02Gene19104, PH02Gene23203, PH02Gene47978, PH02Gene47928, PH02Gene24663, PH02Gene42937, PH02Gene37156, PH02Gene23201, PH02Gene23663, PH02Gene26756, PH02Gene38296, PH02Gene26011, PH02Gene30012, PH02Gene09492, PH02Gene44811, PH02Gene44848, PH02Gene21664, PH02Gene22083, PH02Gene09671,
PH02Gene16246, PH02Gene30233, PH02Gene13074, PH02Gene29242, PH02Gene23895, PH02Gene18133, PH02Gene24924, PH02Gene42502, PH02Gene45954, PH02Gene23192, PH02Gene23766, PH02Gene27439, PH02Gene11434, PH02Gene33233, PH02Gene30143, PH02Gene09044, PH02Gene38235, PH02Gene50624, PH02Gene05084, PH02Gene18397, PH02Gene48838, PH02Gene47708, PH02Gene32972, PH02Gene42037, PH02Gene50508,
PH02Gene18136, PH02Gene16715, PH02Gene43267, PH02Gene28416, PH02Gene05004, PH02Gene50671, PH02Gene35825, PH02Gene51366, PH02Gene12136, PH02Gene01403, PH02Gene47607, PH02Gene06469, PH02Gene47033, PH02Gene31924, PH02Gene18134, PH02Gene36443, PH02Gene50085, PH02Gene17856, PH02Gene42940, PH02Gene31818, PH02Gene36699, PH02Gene42501, PH02Gene16248, PH02Gene48281, PH02Gene35948,
PH02Gene40224, PH02Gene34856, PH02Gene18137, PH02Gene40954, PH02Gene45811, PH02Gene25700, PH02Gene38506, PH02Gene25699, PH02Gene25701, PH02Gene02594, PH02Gene03532, PH02Gene12125, PH02Gene39278, PH02Gene16415, PH02Gene29524, PH02Gene21776, PH02Gene15291, PH02Gene02167, PH02Gene00269, PH02Gene08177, PH02Gene37555, PH02Gene45812, PH02Gene42938, PH02Gene10943, PH02Gene05308,
PH02Gene39542, PH02Gene01338, PH02Gene50771, PH02Gene34937, PH02Gene04233, PH02Gene51367, PH02Gene48636, PH02Gene00313, PH02Gene37377, PH02Gene31050, PH02Gene16247, PH02Gene08117, PH02Gene32528, PH02Gene44813, PH02Gene44814, PH02Gene36629, PH02Gene50006, PH02Gene42297, PH02Gene02059, PH02Gene23762, PH02Gene47709, PH02Gene41848, PH02Gene15818, PH02Gene49013, PH02Gene07820,
PH02Gene24908

Identifier: 19.4.3.1
Parent bin: Protein homeostasis > proteolysis > aspartic-type peptidase activities
